Organism: Glycine max
Source: MapMan bin assignment (MapMan store resource 533)

Genes assigned to this bin (1):
- LOC100801351 (pseudouridine kinase)

MapMan bin: Nucleotide metabolism > pyrimidines > catabolism > pseudouridine catabolic pathway > pseudouridine kinase (PUKI)
Identifier: 6.2.4.7.1
Parent bin: Nucleotide metabolism > pyrimidines > catabolism > pseudouridine catabolic pathway
